IMP biosynthesis via salvage pathway in Rhizobium grahamii

Class: Purine metabolism. Proteins placed by automatic annotation (unreviewed entries).

Sub-pathway: IMP from hypoxanthine
Step 1 of 1: hypoxanthine phosphoribosyltransferase (EC 2.4.2.8). Genes: hpt (FZ934_14920, A0A5Q0CCW3)
  IMP + diphosphate = hypoxanthine + 5-phospho-alpha-D-ribose 1-diphosphate [RHEA:17973]
  GMP + diphosphate = guanine + 5-phospho-alpha-D-ribose 1-diphosphate [RHEA:25424]
